AGORA2 Streptococcus thermophilus ND03: Glycolysis/gluconeogenesis
Organism: Streptococcus thermophilus ND03
31 reactions and 50 genes.

- Water + Salicin 6-phosphate -> 2-(Hydroxymethyl)phenol + D-Glucose 6-phosphate in the cytosol. 6-phospho-beta-glucosidase (EC 3.2.1.86), encoded by WP_014608324.1 or STND_RS05035 or WP_002950839.1 or STND_RS05030.
- D-Glucose 6-phosphate <-> beta-D-glucose 6-phosphate in the cytosol. alpha-D-Glucose 6-phosphate ketol-isomerase (EC 5.3.1.9), encoded by STND_RS01120 or H0506_RS01135 [WP_011680683.1].
- beta-D-glucose 6-phosphate <-> D-Fructose 6-phosphate in the cytosol. beta-D-Glucose 6-phosphate ketol-isomerase (EC 5.3.1.9), encoded by H0506_RS01135 [WP_011680683.1] or STND_RS01120.
- ATP + D-Fructose 6-phosphate -> ADP + D-Fructose 1,6-bisphosphate + proton in the cytosol. Phosphofructokinase (EC 2.7.1.11), encoded by 767463.3.1211_22.peg.
- D-Fructose 1,6-bisphosphate <-> Dihydroxyacetone phosphate + Glyceraldehyde 3-phosphate in the cytosol. Fructose-Bisphosphate Aldolase (EC 4.1.2.13), encoded by 767463.3.1957_5.peg.
- Dihydroxyacetone phosphate <-> Glyceraldehyde 3-phosphate in the cytosol. Triose-Phosphate Isomerase (EC 5.3.1.1), encoded by 767463.3.519_45.peg.
- Glyceraldehyde 3-phosphate + Water + Nicotinamide adenine dinucleotide phosphate -> 3-Phospho-D-glycerate + 2 proton + Nicotinamide adenine dinucleotide phosphate - reduced in the cytosol. glyceraldehyde-3-phosphate dehydrogenase (NADP+) irreversible, encoded by STND_RS06040.
- 3-Phospho-D-glycerate + ATP <-> 3-Phospho-D-glyceroyl phosphate + ADP in the cytosol. Phosphoglycerate Kinase (EC 2.7.2.3), encoded by 767463.3.1813_30.peg.
- Glyceraldehyde 3-phosphate + Nicotinamide adenine dinucleotide + hydrogenphosphate <-> 3-Phospho-D-glyceroyl phosphate + proton + Nicotinamide adenine dinucleotide - reduced in the cytosol. Glyceraldehyde-3-Phosphate Dehydrogenase (EC 1.2.1.12, 1.2.1.59), encoded by 767463.3.1821_11.peg.
- Glyceraldehyde 3-phosphate + Nicotinamide adenine dinucleotide phosphate + hydrogenphosphate <-> 3-Phospho-D-glyceroyl phosphate + proton + Nicotinamide adenine dinucleotide phosphate - reduced in the cytosol. D-Glyceraldehyde-3-phosphate:NADP+ oxidoreductase(phosphorylating) (EC 1.2.1.13, 1.2.1.59), encoded by 767463.3.1291_12.peg.
- D-Glycerate 2-phosphate <-> 3-Phospho-D-glycerate in the cytosol. Phosphoglycerate Mutase (EC 5.4.2.1, 5.4.2.11, 5.4.2.12), encoded by 767463.3.1220_33.peg.
- D-Glucose 6-phosphate <-> D-Fructose 6-phosphate in the cytosol. Glucose-6-Phosphate Isomerase (EC 5.3.1.9), encoded by 767463.3.212_27.peg.
- D-Glucose 1-phosphate <-> D-Glucose 6-phosphate in the cytosol. Phosphoglucomutase (EC 5.4.2.2, 5.4.2.5, 5.4.2.8), encoded by WP_011681046.1 or STND_RS03985.
- Water + Salicin 6-phosphate -> 2-(Hydroxymethyl)phenol + beta-D-glucose 6-phosphate in the cytosol. Salicin 6 phosphate glucohydrolase (EC 3.2.1.86), encoded by (WP_002950839.1 or STND_RS05035 or WP_014608324.1 or STND_RS05030) or (WP_002950839.1 or WP_014608324.1 or STND_RS05035 or STND_RS05030).
- Arbutin 6-phosphate + Water -> D-Glucose 6-phosphate + Hydroquinone in the cytosol. Arbutin 6-phosphate glucohydrolase (EC 3.2.1.86), encoded by WP_014608324.1 or STND_RS05035 or WP_002950839.1 or STND_RS05030.
- Arbutin 6-phosphate + Water -> beta-D-glucose 6-phosphate + Hydroquinone in the cytosol. Arbutin 6-phosphate glucohydrolase (EC 3.2.1.86), encoded by (STND_RS05030 or WP_002950839.1 or STND_RS05035 or WP_014608324.1) or (WP_014608324.1 or STND_RS05035 or WP_002950839.1 or STND_RS05030).
- Ethanol + Nicotinamide adenine dinucleotide <-> Acetaldehyde + proton + Nicotinamide adenine dinucleotide - reduced in the cytosol. alcohol dehydrogenase (ethanol) (EC 1.1.1.1, 1.1.1.71), encoded by (STND_RS04530 or WP_014608246.1 or STND_RS08960 or WP_014608756.1 or STND_RS08955 or STND_RS08950 or WP_041827424.1 or STND_RS08940 or STND_RS08945 or STND_RS04345 or WP_037623252.1 or STND_RS04340) or (WP_041827424.1 or STND_RS08940 or STND_RS08945 or WP_037623252.1 or STND_RS04345 or STND_RS04340 or WP_014608246.1 or STND_RS04530 or STND_RS08955 or WP_014608756.1 or STND_RS08960 or STND_RS08950).
- Acetaldehyde + Water + Nicotinamide adenine dinucleotide -> Acetate + 2 proton + Nicotinamide adenine dinucleotide - reduced in the cytosol. Aldehyde Dehydrogenase (Acetaldehyde, NAD) (EC 1.2.1.3, 1.2.1.5), encoded by WP_014608755.1 or WP_014608754.1 or WP_014608758.1.
- Acetate + ATP + Coenzyme A -> Acetyl-CoA + AMP + Diphosphate in the cytosol. Acetyl Coenzyme A Synthetase (EC 6.2.1.1), no gene assigned.
- S-Acetyldihydrolipoamide + Coenzyme A <-> Acetyl-CoA + dihydrolipoamide in the cytosol. pyruvate dehydrogenase (dihydrolipoamide) reversible (EC 2.3.1.12), encoded by STND_RS04955.
- dihydrolipoamide + Nicotinamide adenine dinucleotide -> proton + lipoamide + Nicotinamide adenine dinucleotide - reduced in the cytosol. pyruvate dehydrogenase (dihydrolipoamide dehydrogenase) (EC 1.8.1.4), encoded by STND_RS04950 or STND_RS02885.
- 6-Phospho-beta-D-glucosyl-(1,4)-D-glucose + Water -> D-Glucose 6-phosphate + D-glucose in the cytosol. 6-phospho-beta-glucosidase (EC 3.2.1.86), encoded by (STND_RS05030 or STND_RS05035 or WP_014608324.1 or WP_002950839.1) or (STND_RS05035 or WP_014608324.1 or WP_002950839.1 or STND_RS05030).
- beta D-glucose <-> D-glucose in the cytosol. aldose 1-epimerase (glucose), reversible (EC 5.1.3.3), encoded by H0506_RS02945 [WP_002950164.1] or STND_RS06630.
- ATP + D-glucose -> ADP + D-Glucose 6-phosphate + proton in the cytosol. Hexokinase (D-Glucose:ATP) (EC 2.7.1.1, 2.7.1.2), encoded by STND_RS03685 or H0506_RS03635 [WP_011225772.1].
- D-Glycerate 2-phosphate <-> Water + Phosphoenolpyruvate in the cytosol. Enolase (EC 4.2.1.11), encoded by 767463.3.680_3.peg.
- ADP + proton + Phosphoenolpyruvate -> ATP + Pyruvate in the cytosol. Pyruvate Kinase (EC 2.7.1.40), encoded by 767463.3.1210_36.peg.
- L-lactate + Nicotinamide adenine dinucleotide <-> proton + Nicotinamide adenine dinucleotide - reduced + Pyruvate in the cytosol. L-Lactate Dehydrogenase (EC 1.1.1.27), encoded by (H0506_RS05880 [WP_011226177.1] or STND_RS03350 or STND_RS06125 or WP_011680946.1) or (STND_RS03350 or STND_RS06125 or WP_011680946.1 or H0506_RS05880 [WP_011226177.1]).
- ATP + D-Fructose 1-phosphate -> ADP + D-Fructose 1,6-bisphosphate + proton in the cytosol. fructose-1-phosphate kinase (EC 2.7.1.56), encoded by (unknown gene and (STND_RS02180 or WP_014608013.1)) or (STND_RS06645 or H0506_RS06370 [WP_011226272.1]).
- ATP + beta D-glucose -> ADP + beta-D-glucose 6-phosphate + proton in the cytosol. ATPD-glucose 6-phosphotransferase (EC 2.7.1.1), encoded by STND_RS03685 or H0506_RS03635 [WP_011225772.1].
- ATP + D-Tagatose 6-phosphate -> ADP + proton + D-Tagatose 1,6-biphosphate in the cytosol. Phosphofructokinase (EC 2.7.1.11), encoded by ((WP_014608013.1 or STND_RS02180) and unknown gene) or STND_RS05660 or (H0506_RS06370 [WP_011226272.1] or STND_RS06645).
- D-Glyceraldehyde + Water + Nicotinamide adenine dinucleotide <-> D-glycerate + 2 proton + Nicotinamide adenine dinucleotide - reduced in the cytosol. D-Glyceraldehyde:NAD+ Oxidoreductase Ec:1.2.1.3, encoded by WP_014608755.1 or WP_014608754.1 or WP_014608758.1.

Genes: WP_014608324.1, STND_RS05035, WP_002950839.1, STND_RS05030, STND_RS04530, WP_014608246.1, STND_RS08960, WP_014608756.1, STND_RS08955, STND_RS08950, WP_041827424.1, STND_RS08940, STND_RS08945, STND_RS04345, WP_037623252.1, STND_RS04340, WP_014608755.1, WP_014608754.1, WP_014608758.1, STND_RS06040, 767463.3.680_3.peg, 767463.3.1957_5.peg, STND_RS02180, WP_014608013.1, STND_RS06645, H0506_RS06370, STND_RS01120, H0506_RS01135, H0506_RS02945, STND_RS06630, 767463.3.1821_11.peg, 767463.3.1291_12.peg, STND_RS03685, H0506_RS03635, H0506_RS05880, STND_RS03350, STND_RS06125, WP_011680946.1, STND_RS04955, STND_RS04950, STND_RS02885, 767463.3.1211_22.peg, STND_RS05660, 767463.3.212_27.peg, 767463.3.1813_30.peg, 767463.3.1220_33.peg, WP_011681046.1, STND_RS03985, 767463.3.1210_36.peg, 767463.3.519_45.peg